L-cysteine biosynthesis in Cytospora leucostoma

Class: Amino-acid biosynthesis. Proteins placed by automatic annotation (unreviewed entries).

Sub-pathway: L-cysteine from L-homocysteine and L-serine
Step 1 of 2: cystathionine beta-synthase (EC 4.2.1.22). Genes: VPNG_00654 (A0A423XMK8)
  L-homocysteine + L-serine = L,L-cystathionine + H2O [RHEA:10112]
